Pathway: Two-component system - Lacticaseibacillus parahuelsenbergensis
KEGG pathway lpah02020
Organism: Lacticaseibacillus parahuelsenbergensis (Prokaryotes > Bacteria > Bacilli > Lacticaseibacillus)
Genes are placed on KEGG's reference pathway by orthology. The organism may not use every step.
Only part of this genome's gene assignments is listed here.
Class: Environmental Information Processing > Signal transduction

Interactions and regulation (reference wiring, genes placed by orthology)
* Bacitracin/Ramoplanin A2/Vancomycin is linked to LACPH_001546 [liaS] (relation type not given).
* LACPH_001546 [liaS] activates LACPH_001545 [liaR] by phosphorylation.
* LACPH_001545 [liaR] induces expression of LACPH_001546 [liaS] and LACPH_001545 [liaR].
* walK activates yycF by phosphorylation.

Genes
* LACPH_002021: cytochrome ubiquinol oxidase subunit I [K00425; EC 7.1.1.7]
* cydB (LACPH_000013): cytochrome bd ubiquinol oxidase subunit II [K00426; EC 7.1.1.7]
* cydB (LACPH_002020): cytochrome bd ubiquinol oxidase subunit II [K00426; EC 7.1.1.7]
* LACPH_002369: 3-oxoacid CoA-transferase subunit B [K01035; EC 2.8.3.8, 2.8.3.9]
* citF (LACPH_001735): citrate lyase subunit alpha / citrate CoA-transferase [K01643; EC 2.8.3.10]
* citD (LACPH_001737): citrate lyase subunit gamma (acyl carrier protein) [K01646]
* wecB (LACPH_001826): UDP-N-acetylglucosamine 2-epimerase (non-hydrolysing) [K01791; EC 5.1.3.14]
* citC (LACPH_001738): [citrate (pro-3S)-lyase] ligase [K01910; EC 6.2.1.22]
* dnaA (LACPH_000001): chromosomal replication initiator protein [K02313]
* dltA (LACPH_000724): D-alanine--poly(phosphoribitol) ligase subunit 1 [K03367; EC 6.1.1.13]
* dltB (LACPH_000725): D-alanyl-lipoteichoic acid biosynthesis protein DltB [K03739]
* dltD (LACPH_000727): D-alanine transfer protein [K03740]
* citX (LACPH_001734): holo-ACP synthase [K05964; EC 2.7.7.61]
* citG (LACPH_001731): triphosphoribosyl-dephospho-CoA synthase [K05966; EC 2.4.2.52]
* walK (LACPH_002748): two-component system, OmpR family, sensor histidine kinase VicK [K07652; EC 2.7.13.3]
* yycF (LACPH_002749): two-component system, OmpR family, response regulator VicR [K07668]
* LACPH_002220: LytTR family DNA-binding domain-containing protein [K07707]
* LACPH_000555: OFA family MFS transporter [K08177]
* LACPH_001546: sensor histidine kinase [K11617; EC 2.7.13.3]
* LACPH_001545: response regulator transcription factor [K11618]
* liaF (LACPH_001547): lia operon protein LiaF [K11622]
* dltC (LACPH_000726): D-alanine--poly(phosphoribitol) ligase subunit 2 [K14188; EC 6.1.1.13]
* mprF (LACPH_002081): phosphatidylglycerol lysyltransferase [K14205; EC 2.3.2.3]
* LACPH_001628: HAMP domain-containing sensor histidine kinase [K19081; EC 2.7.13.3]
